Glycerophospholipid metabolism in Oribacterium sinus F0268

Class: Membrane lipid metabolism. Proteins placed by automatic annotation (unreviewed entries).

Member: glycerol-3-phosphate dehydrogenase [NAD(P)(+)] (EC 1.1.1.94); glycerol-3-phosphate dehydrogenase (NAD(+)) (EC 1.1.1.8). Genes: gpsA (HMPREF6123_0616, C2KVU7)
  sn-glycerol 3-phosphate + NAD(+) = dihydroxyacetone phosphate + NADH + H(+) [RHEA:11092]
  sn-glycerol 3-phosphate + NADP(+) = dihydroxyacetone phosphate + NADPH + H(+) [RHEA:11096]
